Glycosaminoglycan biosynthesis - chondroitin sulfate / dermatan sulfate - Sinocyclocheilus grahami (golden-line barbel)
KEGG pathway sgh00532
Organism: Sinocyclocheilus grahami (golden-line barbel) (Eukaryotes > Animals > Fishes > Cypriniformes)
Genes are placed on KEGG's reference pathway by orthology. The organism may not use every step.
Class: Metabolism > Glycan biosynthesis and metabolism

[Glycosaminoglycan biosynthesis, linkage tetrasaccharide (module M00057, complete in this genome)]
1. [Protein]-L-serine => (Xyl)1 (Ser)1. UDP-D-xylose + [Protein]-L-serine <=> UDP + G00154 (R05925, EC 2.4.2.26). Catalysed by protein xylosyltransferase: 107548721, 107565868, 107567884, 107590574.
2. (Xyl)1 (Ser)1 => (Gal)1 (Xyl)1 (Ser)1. UDP-D-galactose + G00154 <=> UDP + G00155 (R05926, EC 2.4.1.133). Catalysed by xylosylprotein 4-beta-galactosyltransferase: 107563605, 107598313.
3. (Gal)1 (Xyl)1 (Ser)1 => (Gal)2 (Xyl)1 (Ser)1. UDP-D-galactose + G00155 <=> UDP + G00156 (R05927, EC 2.4.1.134). Catalysed by galactosylxylosylprotein 3-beta-galactosyltransferase: 107555998, 107592565.
4. (Gal)2 (Xyl)1 (Ser)1 => (Gal)2 (GlcA)1 (Xyl)1 (Ser)1. UDP-D-glucuronate + G00156 <=> UDP + G00157 (R05928, EC 2.4.1.135). Catalysed by galactosylgalactosylxylosylprotein 3-beta-glucuronosyltransferase 3: 107563076, b3gat3 (107588211).

[Glycosaminoglycan biosynthesis, chondroitin sulfate backbone (module M00058, complete in this genome)]
1. (Gal)2 (GlcA)1 (Xyl)1 (Ser)1 => (Gal)2 (GalNAc)1 (GlcA)1 (Xyl)1 (Ser)1. UDP-N-acetyl-D-galactosamine + G00157 <=> UDP + G00158 (R05929, EC 2.4.1.174). Catalysed by chondroitin sulfate N-acetylgalactosaminyltransferase 1/2: 107559332, 107562546, csgalnact1b (107569665), csgalnact1 (107571111), 107601885.
2. (Gal)2 (GalNAc)1 (GlcA)1 (Xyl)1 (Ser)1 => (Gal)2 (GalNAc)1 (GlcA)2 (Xyl)1 (Ser)1. UDP-D-glucuronate + G00158 <=> UDP + G00159 (R05931, EC 2.4.1.226). Catalysed by chondroitin polymerizing factor: 107571864; chondroitin polymerizing factor 2: 107577229, chpf2 (107591022); chondroitin sulfate synthase: 107553812, chsy1 (107562679), 107573232.
3. (Gal)2 (GalNAc)1 (GlcA)2 (Xyl)1 (Ser)1 => (Gal)2 (GalNAc)2 (GlcA)2 (Xyl)1 (Ser)1. UDP-N-acetyl-D-galactosamine + G00159 <=> UDP + G00160 (R05932, EC 2.4.1.175). Catalysed by chondroitin polymerizing factor: 107571864; chondroitin sulfate synthase: 107553812, chsy1, 107573232.

[Further reactions]
- Chondroitin <=> Dermatan (R04104, EC 5.1.3.19). Catalysed by chondroitin-glucuronate 5-epimerase: 107548286, 107561961, 107565442, 107570664, 107584692.

[Other genes on the map]
- 107580584: carbohydrate sulfotransferase 11-like isoform X1 [K01017; EC 2.8.2.5]
- 107592229: carbohydrate sulfotransferase 11 isoform X1 [K01017; EC 2.8.2.5]
- chst13 (107593992): carbohydrate sulfotransferase 11-like [K01017; EC 2.8.2.5]
- 107598729: carbohydrate sulfotransferase 11-like [K01017; EC 2.8.2.5]
- 107569510: carbohydrate sulfotransferase 3-like [K01020; EC 2.8.2.17]
- 107574494: carbohydrate sulfotransferase 3-like [K01020; EC 2.8.2.17]
- 107585362: carbohydrate sulfotransferase 3-like [K01020; EC 2.8.2.17]
- chst3a (107588701): carbohydrate sulfotransferase 3-like [K01020; EC 2.8.2.17]
- 107552018: uronyl 2-sulfotransferase-like [K03193; EC 2.8.2.-]
- 107594136: uronyl 2-sulfotransferase-like isoform X1 [K03193; EC 2.8.2.-]
- ust (107601186): uronyl 2-sulfotransferase [K03193; EC 2.8.2.-]
- usta (107601503): uronyl 2-sulfotransferase-like [K03193; EC 2.8.2.-]
- 107557944: carbohydrate sulfotransferase 12-like [K04742; EC 2.8.2.5]
- 107565415: carbohydrate sulfotransferase 12-like [K04742; EC 2.8.2.5]
- 107576538: carbohydrate sulfotransferase 12-like [K04742; EC 2.8.2.5]
- 107577730: carbohydrate sulfotransferase 12-like [K04742; EC 2.8.2.5]
- 107581708: carbohydrate sulfotransferase 12-like [K04742; EC 2.8.2.5]
- 107591852: carbohydrate sulfotransferase 12-like [K04742; EC 2.8.2.5]
- 107582727: carbohydrate sulfotransferase 7-like [K04743; EC 2.8.2.17]
- chst7 (107585159): carbohydrate sulfotransferase 7-like [K04743; EC 2.8.2.17]
- chst14 (107555762): carbohydrate sulfotransferase 14 [K08105; EC 2.8.2.35]
- 107556138: carbohydrate sulfotransferase 14-like [K08105; EC 2.8.2.35]
- 107553193: carbohydrate sulfotransferase 15-like isoform X1 [K08106; EC 2.8.2.33]
- chst15 (107569506): carbohydrate sulfotransferase 15 [K08106; EC 2.8.2.33]
- 107583521: carbohydrate sulfotransferase 15-like [K08106; EC 2.8.2.33]

[Modules complete in this genome]
- Glycosaminoglycan biosynthesis, linkage tetrasaccharide (M00057)
- Glycosaminoglycan biosynthesis, chondroitin sulfate backbone (M00058)
